CMP-3-deoxy-D-manno-octulosonate biosynthesis in Pontibacter actiniarum

Class: Nucleotide-sugar biosynthesis. Proteins placed by automatic annotation (unreviewed entries).

Sub-pathway: CMP-3-deoxy-D-manno-octulosonate from 3-deoxy-D-manno-octulosonate and CTP
Step 1 of 1: 3-deoxy-manno-octulosonate cytidylyltransferase (EC 2.7.7.38). Genes: kdsB (CA264_03795, A0A1X9YP32)
  3-deoxy-alpha-D-manno-oct-2-ulosonate + CTP = CMP-3-deoxy-beta-D-manno-octulosonate + diphosphate [RHEA:23448]
